Gut microbiome atlas model msp_0122: Ascorbate and aldarate metabolism
Organism: unclassified Bacteroides (metagenomic species pangenome msp_0122)
3 reactions.
The model file names no subsystems; reactions are grouped by the subsystem or pathway that their identifiers have in BiGG, VMH, KEGG or MetaCyc, so a group may be only a fragment of its pathway.

1. rxn07489, EC 3.1.3.-
   H2O + L-Galactose 1-phosphate -> Phosphate + H+ + L-Galactose  (cytosol)

2. rxn07490, EC 1.1.1.122
   NAD + L-Galactose <-> NADH + H+ + L-Galactono-1,4-lactone  (cytosol)

3. L-ascorbate 6-phosphate lactonase (rxn07492), EC 3.1.1.-
   H2O + L-Ascorbate 6-phosphate -> 3-keto-L-gulonate-6-phosphate  (cytosol)